Pathway: Central carbon metabolism in cancer - Phocoena phocoena (harbor porpoise)
KEGG pathway pphc05230
Organism: Phocoena phocoena (harbor porpoise) (Eukaryotes > Animals > Mammals > Artiodactyla)
Derived from the reference map by orthology, which does not show that the pathway is active here.
Only part of this genome's gene assignments is listed here.
Class: Human Diseases > Cancer: overview

Interactions and regulation (reference wiring, genes placed by orthology)
  TP53 indirectly activates SCO2.
  SIRT6 inhibits MYC and HIF1A.
  KIT group (KIT, MET, RET, EGFR, ERBB2, NTRK1, NTRK3, PDGFRA, PDGFRB, FGFR1, FGFR2, FGFR3, FLT3) indirectly activates HRAS/KRAS/NRAS.
  HRAS/KRAS/NRAS activates RAF1.
  RAF1 activates MAP2K1/MAP2K2 by phosphorylation.
  MAP2K1/MAP2K2 activates MAPK1/MAPK3 by phosphorylation.
  MAPK1/MAPK3 activates MYC by phosphorylation.
  MYC induces expression of GLS/GLS2, SLC1A5, SLC2A2, SLC2A1, HK3 group (HK3, HK2, HKDC1, HK1), PGAM2/PGAM1 and PKM.
  TP53 has lost its interaction with SCO2.
  TP53 has lost its interaction with G6PD and SLC2A1/SLC2A2.
  SIRT6 has lost its interaction with MYC and HIF1A.
  HIF1A induces expression of SLC2A1, HK3 group, PGAM2/PGAM1, PKM, PFKP/PFKL/PFKM and PDK1.
  EGFR indirectly activates PIK3CB group (PIK3CB, PIK3CA, PIK3CD, PIK3R1, PIK3R2, PIK3R3).
  PIK3CB group indirectly activates AKT1/AKT3/AKT2.
  AKT1/AKT3/AKT2 indirectly activates MTOR.
  MTOR indirectly activates HIF1A and SLC7A5.
  ERBB2 indirectly activates PIK3CB group.
  MET indirectly activates PIK3CB group.
  TP53 has lost its interaction with TIGAR and PTEN.
  PDK1 inhibits PDHA2/PDHA1/PDHB.

Genes
  IDH2 (136119439): isocitrate dehydrogenase [K00031; EC 1.1.1.42]
  IDH1 (136126035): isocitrate dehydrogenase [K00031; EC 1.1.1.42]
  G6PD (136141982): glucose-6-phosphate 1-dehydrogenase [K00036; EC 1.1.1.49, 1.1.1.363]
  PDHA2 (136123692): pyruvate dehydrogenase E1 component subunit alpha [K00161; EC 1.2.4.1]
  PDHA1 (136142379): pyruvate dehydrogenase E1 component subunit alpha [K00161; EC 1.2.4.1]
  PDHB (136128895): pyruvate dehydrogenase E1 component subunit beta [K00162; EC 1.2.4.1]
  HK3 (136121465): hexokinase [K00844; EC 2.7.1.1]
  HK2 (136133864): hexokinase [K00844; EC 2.7.1.1]
  HKDC1 (136136466): hexokinase [K00844; EC 2.7.1.1]
  HK1 (136136467): hexokinase [K00844; EC 2.7.1.1]
  PFKP (136118593): 6-phosphofructokinase 1 [K00850; EC 2.7.1.11]
  PFKL (136122939): 6-phosphofructokinase 1 [K00850; EC 2.7.1.11]
  PFKM (136130381): 6-phosphofructokinase 1 [K00850; EC 2.7.1.11]
  PKM (136118165): pyruvate kinase [K00873; EC 2.7.1.40]
  PIK3CB (136121894): phosphatidylinositol-4,5-bisphosphate 3-kinase catalytic subunit alpha/beta/delta [K00922; EC 2.7.1.153]
  PIK3CA (136122218): phosphatidylinositol-4,5-bisphosphate 3-kinase catalytic subunit alpha/beta/delta [K00922; EC 2.7.1.153]
  PIK3CD (136137001): phosphatidylinositol-4,5-bisphosphate 3-kinase catalytic subunit alpha/beta/delta [K00922; EC 2.7.1.153]
  PTEN (136136682): phosphatidylinositol-3,4,5-trisphosphate 3-phosphatase and dual-specificity protein phosphatase PTEN [K01110; EC 3.1.3.16, 3.1.3.48, 3.1.3.67]
  GLS (136126136): glutaminase [K01425; EC 3.5.1.2]
  GLS2 (136131230): glutaminase [K01425; EC 3.5.1.2]
  PGAM2 (136128149): 2,3-bisphosphoglycerate-dependent phosphoglycerate mutase [K01834; EC 5.4.2.11]
  PGAM1 (136136141): 2,3-bisphosphoglycerate-dependent phosphoglycerate mutase [K01834; EC 5.4.2.11]
  PIK3R1 (136120986): phosphoinositide-3-kinase regulatory subunit alpha/beta/delta [K02649]
  PIK3R2 (136121133): phosphoinositide-3-kinase regulatory subunit alpha/beta/delta [K02649]
  PIK3R3 (136139988): phosphoinositide-3-kinase regulatory subunit alpha/beta/delta [K02649]
  HRAS (136127647): GTPase HRas [K02833]
  NTRK1 (136127134): neurotrophic tyrosine kinase receptor type 1 [K03176; EC 2.7.10.1]
  EGFR (136127833): epidermal growth factor receptor [K04361; EC 2.7.10.1]
  FGFR1 (136141836): fibroblast growth factor receptor 1 [K04362; EC 2.7.10.1]
  PDGFRA (136123568): platelet-derived growth factor receptor alpha [K04363; EC 2.7.10.1]
  RAF1 (136129277): RAF proto-oncogene serine/threonine-protein kinase [K04366; EC 2.7.11.1]
  MAP2K1 (136118026): mitogen-activated protein kinase kinase 1 [K04368; EC 2.7.12.2]
  MAP2K2 (136120576): mitogen-activated protein kinase kinase 2 [K04369; EC 2.7.12.2]
  MAPK1 (136133325): mitogen-activated protein kinase 1/3 [K04371; EC 2.7.11.24]
  MAPK3 (136134400): mitogen-activated protein kinase 1/3 [K04371; EC 2.7.11.24]
  MYC (136136833): Myc proto-oncogene protein [K04377]
  TP53 (136138321): tumor protein p53 [K04451]
  AKT1 (136118632): RAC serine/threonine-protein kinase [K04456; EC 2.7.11.1]
  AKT3 (136136354): RAC serine/threonine-protein kinase [K04456; EC 2.7.11.1]
  AKT2 (136141045): RAC serine/threonine-protein kinase [K04456; EC 2.7.11.1]
  ERBB2 (136138002): receptor tyrosine-protein kinase erbB-2 [K05083; EC 2.7.10.1]
  PDGFRB (136119986): platelet-derived growth factor receptor beta [K05089; EC 2.7.10.1]
  KIT (136123704): proto-oncogene tyrosine-protein kinase Kit [K05091; EC 2.7.10.1]
  FLT3 (136137875): fms-related tyrosine kinase 3 [K05092; EC 2.7.10.1]
  FGFR2 (136136363): fibroblast growth factor receptor 2 [K05093; EC 2.7.10.1]
  FGFR3 (136123917): fibroblast growth factor receptor 3 [K05094; EC 2.7.10.1]
  MET (136128057): proto-oncogene tyrosine-protein kinase Met [K05099; EC 2.7.10.1]
  NTRK3 (136118710): neurotrophic tyrosine kinase, receptor type 3 [K05101; EC 2.7.10.1]
  RET (136136300): proto-oncogene tyrosine-protein kinase Ret [K05126; EC 2.7.10.1]
  SLC1A5 (136140487): solute carrier family 1 (neutral amino acid transporter), member 5 [K05616]
  MTOR (136123072): serine/threonine-protein kinase mTOR [K07203; EC 2.7.11.1]
  SLC2A1 (136120150): MFS transporter, SP family, solute carrier family 2 (facilitated glucose transporter), member 1 [K07299]
  SLC2A2 (136122875): MFS transporter, SP family, solute carrier family 2 (facilitated glucose transporter), member 2 [K07593]
  KRAS (136130334): GTPase KRas [K07827]
  NRAS (136125894): GTPase NRas [K07828]
  SLC16A3 (136138561): MFS transporter, MCT family, solute carrier family 16 (monocarboxylic acid transporters), member 3 [K08180]
  HIF1A (136117888): hypoxia-inducible factor 1 alpha [K08268]
  SIRT3 (136126398): NAD-dependent protein deacetylase sirtuin 3 [K11413; EC 2.3.1.286]
  SIRT6 (136120046): NAD-dependent protein deacetylase sirtuin 6 [K11416; EC 2.3.1.286]
  PDK1 (136125316): pyruvate dehydrogenase kinase isoform 1 [K12077; EC 2.7.11.2]
  GCK (136128127): glucokinase [K12407; EC 2.7.1.2]
  SLC7A5 (136140503): solute carrier family 7 (L-type amino acid transporter), member 5 [K13780]
  TIGAR (136131253): fructose-2,6-bisphosphatase [K14634; EC 3.1.3.46]
  SCO2 (136131034): protein SCO2 [K23755]
